4-aminobutanoate degradation in Mus spicilegus

Class: Amino-acid degradation. Proteins placed by automatic annotation (unreviewed entries).

Member: succinate-semialdehyde dehydrogenase (NAD(+)) (EC 1.2.1.24); succinate-semialdehyde dehydrogenase [NAD(P)(+)] (EC 1.2.1.16). Genes: ENSMSIG00000028238.1 (A0A8C6IBD5)
  succinate semialdehyde + NAD(+) + H2O = succinate + NADH + 2 H(+) [RHEA:13217]
